Pathway: Sphingolipid metabolism - Nocardia wallacei
KEGG pathway nwl00600
Organism: Nocardia wallacei (Prokaryotes > Bacteria > Actinomycetota > Nocardia)
Genes are placed on KEGG's reference pathway by orthology. The organism may not use every step.
Class: Metabolism > Lipid metabolism

[Reactions]
  N-Acylsphingosine => Sphingosine. N-Acylsphingosine + H2O <=> Fatty acid + Sphingosine (R01494, EC 3.5.1.23). Catalysed by neutral ceramidase: NWFMUON74_43370.
  Dihydroceramide => Sphinganine. Dihydroceramide + H2O <=> Fatty acid + Sphinganine (R06518, EC 3.5.1.23). Catalysed by neutral ceramidase: NWFMUON74_43370.
  Phytoceramide => Phytosphingosine. Phytoceramide + H2O <=> Fatty acid + Phytosphingosine (R06528, EC 3.5.1.23). Catalysed by neutral ceramidase: NWFMUON74_43370.
